Organism: Nicotiana tomentosiformis
Source: PlantRegMap

Genes with the motif in their promoter (738):
LOC104113577 LOC104112286 LOC104088351 LOC104097218 LOC104118811 LOC104111402 LOC104094757 LOC104091427 LOC104099193 LOC104113369 LOC104106859 LOC104110521 LOC104087895 LOC104120137 LOC104111133 LOC104112462 LOC104093510 LOC104108362 LOC104118057 LOC104108868 LOC104111846 LOC104112516 LOC104108507 LOC104092712 LOC104110070
LOC104098535 LOC104094743 LOC104086115 LOC104097096 LOC104114017 LOC104085246 LOC104111077 LOC104113610 LOC104118293 LOC104098834 LOC104102718 LOC104097146 LOC104093798 LOC104088358 LOC104116441 LOC104099265 LOC104101147 LOC104084669 TRNAM-CAU LOC104088053 LOC104107177 LOC104120302 LOC104099887 LOC104105210 LOC104096626
LOC104116110 LOC104094792 LOC104104580 LOC104092157 LOC104108469 LOC104119890 LOC104116465 LOC104112394 LOC104106991 LOC104096978 LOC104108217 LOC104090517 LOC104087016 LOC104084478 LOC104107360 LOC104103936 LOC104101798 LOC104095241 LOC104102473 LOC104119676 TRNAQ-UUG LOC104105292 LOC104099294 LOC104089199 LOC104104352
LOC104112854 LOC104098220 LOC104116168 LOC104086697 LOC104085805 LOC104103655 LOC104090361 LOC104105532 LOC104091469 LOC104110728 LOC104116017 LOC104108186 LOC104112850 TRNAA-AGC LOC104115134 LOC104115312 LOC104103303 LOC104109928 LOC104104033 LOC104116914 LOC104091108 LOC104108307 LOC104116669 LOC104092126 TRNAK-UUU
LOC104094864 LOC104102824 LOC104119331 TRNAT-CGU TRNAG-CCC LOC104092631 LOC104096860 LOC104112114 LOC104104475 LOC104107084 LOC104104137 LOC104118812 LOC104089435 LOC104091555 LOC104112871 LOC104116151 LOC104103889 LOC104109193 LOC104093057 LOC104086548 LOC104104213 LOC104096838 LOC104092451 LOC104090968 LOC104092758
LOC104095308 LOC104094719 LOC104112370 LOC104107519 LOC104113675 LOC104086234 LOC104102219 LOC104110049 LOC104093304 LOC104085713 LOC104097773 LOC104106532 LOC104115103 LOC104115366 LOC104089163 LOC104095397 LOC104115666 LOC104110824 LOC104095253 LOC104095046 LOC104107083 LOC104086903 LOC104109166 LOC104118492 LOC104097275
LOC104091517 LOC104114638 LOC104103153 LOC104118506 LOC104101136 LOC104085089 LOC104105738 LOC104101889 LOC104108960 LOC104094076 LOC104107581 LOC104103570 LOC104102593 LOC104087686 LOC104105836 LOC104110723 LOC104085183 LOC104116036 LOC104105383 LOC104111550 LOC104093682 LOC104105555 LOC104092651 LOC104086455 LOC104098635
LOC104089824 LOC104119238 LOC104093026 LOC104100764 TRNAH-GUG LOC104120080 LOC104112324 LOC104109748 LOC104095983 LOC104093905 LOC104109283 LOC104121139 LOC104116695 LOC104100572 LOC104106034 LOC104108483 LOC104094113 LOC104085786 LOC104104312 LOC104095122 LOC104086116 LOC104086324 TRNAY-GUA LOC104117423 LOC104117932
LOC104091456 LOC104121639 LOC104116111 LOC104100861 LOC104118543 LOC104090974 LOC104085010 LOC104104575 LOC104088055 LOC104085521 LOC104090973 LOC104090801 LOC104121703 LOC104108218 LOC104117767 LOC104087645 LOC104091101 LOC104105285 LOC104095572 LOC104097655 LOC104106394 LOC104089023 LOC104115257 LOC104118263 LOC104098140
LOC104090665 LOC104115952 LOC104115386 LOC104104456 LOC104086416 LOC104089611 LOC104120071 LOC104089580 LOC104116968 LOC104119511 LOC104117771 LOC104107709 LOC104116175 LOC104113028 LOC104109213 LOC104116737 LOC104115000 LOC104099475 LOC104120544 LOC104114669 LOC104096288 LOC104100585 LOC104095617 LOC104095663 LOC104085329
LOC104116987 LOC104099156 LOC104099249 LOC104118585 LOC104111212 LOC104086061 LOC104114218 LOC104099583 LOC104103380 LOC104087784 LOC104110679 LOC104117926 LOC104092102 LOC104084941 LOC104107225 LOC104106459 LOC104089368 LOC104114431 LOC104118653 LOC104118266 LOC104109966 LOC104106846 LOC104103375 LOC104119316 LOC104086614
LOC104090286 LOC104085214 LOC104109084 LOC104095303 LOC104107085 LOC104089549 LOC104120223 LOC104086135 LOC104085874 LOC104119037 LOC104108389 LOC104092405 LOC104091482 LOC104115610 LOC104096818 LOC104107997 LOC104086429 LOC104114470 LOC104121706 LOC104116467 LOC104109376 LOC104114701 LOC104118234 LOC104089711 LOC104114793
LOC104087838 LOC104102368 LOC104101880 LOC104106145 LOC104109752 LOC104117276 LOC104110000 LOC104113772 LOC104116764 LOC104099800 LOC104103387 LOC104097578 LOC104099594 LOC104090051 LOC104090317 LOC104110374 LOC104108290 LOC104119083 LOC104117912 LOC104085660 LOC104115901 LOC104102113 LOC104097277 LOC104101107 LOC104092259
LOC104104822 LOC104116810 LOC104088290 LOC104086623 LOC104105288 LOC104104661 LOC104109228 LOC104099153 LOC104117722 LOC104114306 LOC104100148 LOC104116693 LOC104116577 LOC104101702 LOC104108626 LOC104117842 LOC104109055 LOC104101623 LOC104106673 LOC104118629 LOC104116263 LOC104116813 LOC104088572 LOC104116925 LOC104100904
LOC104109179 LOC104117974 LOC104098903 LOC104118646 LOC104091710 LOC104115613 LOC104105709 LOC104115969 LOC104091374 LOC104090540 LOC104106123 LOC104108874 LOC104089959 LOC104118575 LOC104112194 LOC104089492 LOC104091453 LOC104117035 LOC104096526 LOC104121073 LOC104105580 LOC104096163 LOC104118340 LOC104119034 LOC104119959
LOC104114111 LOC104088230 LOC104117854 LOC104113873 LOC104104913 LOC104094440 LOC104091747 LOC104114302 LOC104106526 LOC104102118 LOC104085944 LOC104121202 LOC104117683 LOC104102427 LOC104113033 LOC104089999 LOC104089095 LOC104094332 LOC104089881 LOC104116353 LOC104098189 LOC104089232 LOC104091995 LOC104093683 LOC104095440
LOC104087106 LOC104120142 LOC104118214 LOC104095986 LOC104114952 LOC104091613 LOC104118692 LOC104121686 LOC104108935 LOC104117131 LOC104111332 LOC104100776 LOC104102043 LOC104112054 LOC104097895 LOC104096086 LOC104091702 LOC104096649 LOC104088211 LOC104115884 LOC104116956 LOC104101811 LOC104085157 LOC104119837 LOC104112344
LOC104113413 LOC104099580 LOC104094573 LOC104114194 LOC104102049 LOC104093330 LOC104108583 LOC104095088 LOC104109658 LOC104117026 LOC104102277 LOC104085807 LOC104093376 LOC104086718 LOC104101351 LOC104111205 LOC104084581 LOC104101641 LOC104108554 LOC104104302 LOC104106037 LOC104102753 LOC104110780 LOC104098164 LOC104116972
LOC104100215 LOC104114314 LOC104094191 LOC104085485 LOC104118011 LOC104111475 LOC104104459 LOC104102319 LOC104100762 LOC104087713 LOC104089072 LOC104085970 LOC104113388 LOC104117839 LOC104111027 LOC104093471 LOC104099874 LOC104104471 LOC104121168 LOC104120656 LOC104094323 LOC104115127 LOC104094764 LOC104112607 LOC104119109
LOC104086117 LOC104110499 LOC104110096 LOC104102478 LOC104088979 LOC104120644 LOC104100379 LOC104109921 LOC104097437 LOC104087868 LOC104100489 LOC104097397 LOC104119731 LOC104115270 LOC104089233 LOC104088096 LOC104105665 LOC104105966 LOC104098638 LOC104110174 LOC104108377 LOC104095631 LOC104097589 LOC104117187 LOC104118614
LOC104098849 LOC104106247 LOC104121045 LOC104102413 LOC104097045 LOC104087827 LOC104113981 LOC104112264 LOC104091460 LOC104108465 LOC104117182 LOC104112867 LOC104114703 LOC104095702 LOC104107752 LOC104105671 LOC104094260 LOC104112879 LOC104120317 LOC104085049 LOC104097784 LOC104091265 LOC104097352 LOC104121616 LOC104114300
LOC104088542 LOC104118455 LOC104104285 LOC104102714 LOC104106090 LOC104115178 LOC104116922 LOC104120429 LOC104112875 LOC104098345 LOC104108563 LOC104088928 LOC104092723 LOC104086470 LOC104094727 LOC104095732 LOC104115635 LOC104095024 LOC104087781 LOC104089457 LOC104114155 LOC104119401 LOC104113305 LOC104097669 LOC104097293
LOC104092842 LOC104097342 LOC104091307 LOC104110492 LOC104107812 LOC104094387 LOC104100604 LOC104116787 LOC104114361 LOC104088532 LOC104109430 LOC104093720 LOC104105852 LOC104106789 LOC104107640 LOC104105873 LOC104119483 LOC104107282 LOC104095509 LOC104096053 LOC104118929 LOC104107283 LOC104104253 LOC104086660 LOC104101858
LOC104110496 LOC104115617 LOC104085104 LOC104088232 LOC104096748 LOC104109807 LOC104086534 LOC104102095 LOC104117470 LOC104089577 LOC104095930 LOC104109346 LOC104090677 LOC104085764 LOC104092594 LOC104089531 LOC104087069 LOC104086119 LOC104121348 LOC104119730 LOC104106456 LOC104118783 LOC104111032 LOC104096541 LOC104101922
LOC104110005 LOC104120028 LOC104095069 LOC104112662 LOC104097150 LOC104111005 LOC104102480 LOC104093936 LOC104120114 LOC104093341 LOC104090014 LOC104101242 LOC104116421 LOC104089429 LOC104101076 LOC104119582 LOC104115971 LOC104098830 LOC104120179 LOC104103858 LOC104099166 LOC104110569 LOC104106318 LOC104093183 LOC104091439
LOC104120085 LOC104100453 LOC104106460 LOC104111771 LOC104085894 LOC104115871 LOC104093465 LOC104088188 LOC104106001 LOC104100227 LOC104104987 LOC104092408 LOC104114334 TRNAA-CGC LOC104118181 LOC104117411 LOC104108397 TRNAS-GCU LOC104106992 LOC104114692 LOC104114816 LOC104099021 LOC104104697 LOC104116362 LOC104109052
LOC104095808 LOC104101178 LOC104118014 LOC104103132 LOC104096937 LOC104099813 LOC104104672 LOC104093880 LOC104089376 LOC104099659 LOC104108211 LOC104117341 LOC104112476 LOC104085263 LOC104114695 LOC104117375 LOC104113048 LOC104116279 LOC104107348 LOC104091937 LOC104090483 LOC104085630 LOC104115596 LOC104089188 LOC104100534
LOC104099551 LOC104108141 LOC104113539 LOC104086947 LOC104097640 LOC104088045 TRNAD-GUC LOC104107204 LOC104093097 LOC104120958 LOC104112894 LOC104120758 LOC104085320 LOC104094032 LOC104120126 LOC104117355 LOC104096936 LOC104114272 LOC104118454 LOC104086707 LOC104091274 LOC104116961 LOC104088370 LOC104099496 LOC104093065
LOC104096864 LOC104094572 LOC104107696 LOC104097011 LOC104100348 LOC104116476 LOC104112872 LOC104092343 LOC104097351 LOC104106065 LOC104084681 LOC104120871 LOC104115123 LOC104117020 LOC104117578 LOC104119110 LOC104100097 LOC104118165 LOC104102951 LOC104091199 LOC104117437 LOC104104358 LOC104093447 LOC104096988 LOC104089957
LOC104105616 LOC104120403 LOC104115752 LOC104102866 LOC104089462 LOC104105354 LOC104110181 LOC104103216 LOC104097868 LOC104096325 LOC104117427 LOC104092491 LOC104097086

Regulon: LOC104097187 targets
